D-alanine biosynthesis in Paraglaciecola hydrolytica

Class: Amino-acid biosynthesis. Proteins placed by automatic annotation (unreviewed entries).

Sub-pathway: D-alanine from L-alanine
Step 1 of 1: alanine racemase (EC 5.1.1.1). Genes: AX660_08665 (A0A136A4A0)
  L-alanine = D-alanine [RHEA:20249]
